Organism: Candidatus Uabimicrobium amorphum SRT547, genome GCF_009002475.1 (Planctomycetota); 29 of 33 orthologous groups of one pathway present.

- RplA, Ribosomal protein L1 (COG0081): UABAM_RS19465 (WP_151969666.1, 259 aa)
- RplB, Ribosomal protein L2 (COG0090): UABAM_RS19520 (WP_151969676.1, 275 aa)
- RplC, Ribosomal protein L3 (COG0087): UABAM_RS25655 (WP_173013574.1, 210 aa)
- RplD, Ribosomal protein L4 (COG0088): UABAM_RS19510 (WP_151969674.1, 223 aa)
- RplE, Ribosomal protein L5 (COG0094): UABAM_RS19565 (WP_151969685.1, 184 aa)
- RplF, Ribosomal protein L6P/L9E (COG0097): UABAM_RS19580 (WP_151969688.1, 182 aa)
- RplI, Ribosomal protein L9 (COG0359): UABAM_RS00840 (WP_173013057.1, 158 aa)
- RplJ, Ribosomal protein L10 (COG0244): UABAM_RS19470 (WP_151969667.1, 184 aa)
- RplK, Ribosomal protein L11 (COG0080): UABAM_RS19460 (WP_151969665.1, 145 aa)
- RplL, Ribosomal protein L7/L12 (COG0222): UABAM_RS12765 (WP_151968393.1, 81 aa), UABAM_RS19475 (WP_261343893.1, 146 aa)
- RplM, Ribosomal protein L13 (COG0102): UABAM_RS20230 (WP_151969811.1, 142 aa)
- RplN, Ribosomal protein L14 (COG0093): UABAM_RS19555 (WP_151969683.1, 122 aa)
- RplO, Ribosomal protein L15 (COG0200): UABAM_RS19595 (WP_151969691.1, 166 aa)
- RplP, Ribosomal protein L16/L10AE (COG0197): UABAM_RS19540 (WP_151969680.1, 138 aa)
- RplQ, Ribosomal protein L17 (COG0203): UABAM_RS19640 (WP_229759282.1, 198 aa)
- RplR, Ribosomal protein L18 (COG0256): UABAM_RS19585 (WP_151969689.1, 130 aa)
- RplT, Ribosomal protein L20 (COG0292): UABAM_RS09115 (WP_151967692.1, 120 aa)
- RplU, Ribosomal protein L21 (COG0261): UABAM_RS29890 (WP_261343931.1, 106 aa)
- RplV, Ribosomal protein L22 (COG0091): UABAM_RS19530 (WP_151969678.1, 115 aa)
- RplW, Ribosomal protein L23 (COG0089): UABAM_RS19515 (WP_151969675.1, 97 aa)
- RplX, Ribosomal protein L24 (COG0198): UABAM_RS19560 (WP_151969684.1, 91 aa)
- RplY, Ribosomal protein L25 (general stress protein Ctc) (COG1825): UABAM_RS00860 (WP_173013058.1, 194 aa)
- RpmA, Ribosomal protein L27 (COG0211): UABAM_RS29885 (WP_151971653.1, 81 aa)
- RpmB, Ribosomal protein L28 (COG0227): UABAM_RS31375 (WP_151971972.1, 102 aa)
- RpmC, Ribosomal protein L29 (COG0255): UABAM_RS19545 (WP_151969681.1, 67 aa)
- RpmE, Ribosomal protein L31 (COG0254): UABAM_RS02770 (WP_151966472.1, 86 aa)
- RpmG, Ribosomal protein L33 (COG0267): UABAM_RS18310 (WP_151969457.1, 56 aa)
- RpmI, Ribosomal protein L35 (COG0291): UABAM_RS09120 (WP_151967693.1, 64 aa)
- RpmJ, Ribosomal protein L36 (COG0257): UABAM_RS19615 (WP_151969695.1, 38 aa)
Not found in this genome: RplS (COG0335), RpmD (COG1841), RpmF (COG0333), RpmH (COG0230)

Pathway or system: Ribosome 50S subunit.
